# Protein biosynthesis > ribosome biogenesis > small ribosomal subunit (SSU) > SSU proteome > component RPS15a

Organism: Asparagus officinalis
Source: MapMan bin assignment (PLAZA 5.0)

Genes assigned to this bin (4):
evm.TU.AsparagusV1_05.379.V1.1 evm.TU.AsparagusV1_02.1914.V1.1 evm.TU.AsparagusV1_06.1953.V1.1 evm.TU.AsparagusV1_07.269.V1.1

Identifier: 17.1.3.1.17
Parent bin: Protein biosynthesis > ribosome biogenesis > small ribosomal subunit (SSU) > SSU proteome
